Organism: Chara braunii
Source: MapMan bin assignment (PLAZA 5.0)

Genes assigned to this bin (1):
- CBR_g29404

MapMan bin: Photosynthesis > photophosphorylation > photosystem I > PS-I complex > component PsaD
Identifier: 1.1.4.2.4
Parent bin: Photosynthesis > photophosphorylation > photosystem I > PS-I complex
